Clusters of the STRING functional association network
Organism: Capsicum annuum
Each line gives the genes, then the name.

T459_22853, T459_34600, T459_34000, T459_26778, T459_15764 -> Mixed, incl. L10-interacting MYB domain-containing protein, and D-mannose binding lectin
T459_06882, T459_09262, T459_09629, T459_29156, T459_29389, T459_26817, T459_25973, T459_18608, T459_18204, T459_08913 -> Mixed, incl. ABI family, and LIM-domain binding protein
T459_06882, T459_09629, T459_29389, T459_26817, T459_08913 -> Mixed, incl. ABI family, and Zinc finger protein GIS3/ZFP5/ZFP6
T459_23638, T459_17167, T459_28762, T459_05449, T459_00528 -> Mixed, incl. Cytochrome b561 and DOMON domain-containing protein, and Cytokinin biosynthesis
T459_33029, T459_19924, T459_35795, T459_35694, T459_34448, T459_34287, T459_32797, T459_32666, T459_31840, T459_30073, T459_30338, T459_30767, T459_31151, T459_31153, T459_31152, T459_26714, T459_26668, T459_27665, T459_28394, T459_24954, T459_25294, T459_25919, T459_23179, T459_23412, T459_23336, T459_23484, T459_24145, T459_21420, T459_18619, T459_18616, T459_18697, T459_20502, T459_21034, T459_21033, T459_16767, T459_18559, T459_13699, T459_14359, T459_15210, T459_11794, T459_12255, T459_12667, T459_13559, T459_07455, T459_08228, T459_08566, T459_08880, T459_10203, T459_04166, T459_04944, T459_01077, T459_01110, T459_01921, T459_02251, T459_02684, T459_03027, T459_03274 -> Pentatricopeptide repeat-containing protein At4g14850-like, plant
T459_33029, T459_35795, T459_35694, T459_34448, T459_34287, T459_32797, T459_30073, T459_30338, T459_30767, T459_31151, T459_31152, T459_26714, T459_26668, T459_27665, T459_25294, T459_25919, T459_23179, T459_23412, T459_23336, T459_23484, T459_24145, T459_21420, T459_18619, T459_18616, T459_18697, T459_20502, T459_21034, T459_21033, T459_16767, T459_18559, T459_14359, T459_15210, T459_11794, T459_12255, T459_12667, T459_13559, T459_07455, T459_08228, T459_08880, T459_10203, T459_04166, T459_04944, T459_01077, T459_01110, T459_01921, T459_02251, T459_02684, T459_03027, T459_03274 -> Pentatricopeptide repeat-containing protein At4g14850-like, plant
T459_33029, T459_35795, T459_35694, T459_34448, T459_34287, T459_32797, T459_30338, T459_30767, T459_31151, T459_31152, T459_26714, T459_26668, T459_27665, T459_25294, T459_23179, T459_23412, T459_23336, T459_23484, T459_24145, T459_21420, T459_18616, T459_18697, T459_20502, T459_21034, T459_18559, T459_14359, T459_15210, T459_11794, T459_12255, T459_12667, T459_13559, T459_07455, T459_08228, T459_08880, T459_10203, T459_04166, T459_04944, T459_01077, T459_01110, T459_01921, T459_02251, T459_02684, T459_03027 -> Pentatricopeptide repeat-containing protein At4g14850-like, plant
T459_35795, T459_35694, T459_34448, T459_34287, T459_30338, T459_30767, T459_31151, T459_31152, T459_26714, T459_26668, T459_27665, T459_25294, T459_23179, T459_23412, T459_23336, T459_23484, T459_24145, T459_21420, T459_20502, T459_18559, T459_14359, T459_15210, T459_11794, T459_12255, T459_12667, T459_13559, T459_07455, T459_08880, T459_10203, T459_04166, T459_04944, T459_01077, T459_01921, T459_02251, T459_03027 -> Pentatricopeptide repeat-containing protein At4g14850-like, plant
T459_35795, T459_34448, T459_34287, T459_30338, T459_30767, T459_31152, T459_27665, T459_23484, T459_24145, T459_21420, T459_20502, T459_11794, T459_13559, T459_08880, T459_10203 -> Mixed, incl. Chloroplast RNA processing, and Acquisition of seed longevity
T459_34448, T459_30767, T459_31152, T459_27665, T459_23484, T459_11794, T459_08880 -> Mixed, incl. Acquisition of seed longevity, and Chloroplast RNA processing
T459_31151, T459_25294, T459_23412, T459_23336, T459_18559, T459_14359, T459_15210, T459_07455, T459_04166, T459_04944, T459_01921, T459_02251, T459_03027 -> Chalcone and stilbene synthases, N-terminal domain, and Pentatricopeptide repeat-containing protein At4g14850-like, plant
T459_31151, T459_23336, T459_07455, T459_04166, T459_01921, T459_02251, T459_03027 -> Pentatricopeptide repeat-containing protein At4g14850-like, plant
T459_32797, T459_18697, T459_21034, T459_08228, T459_01110 -> DDE transposase sub-family, and E+ motif
T459_31840, T459_31153, T459_24954, T459_13699, T459_08566 -> Mixed, incl. Gag-polypeptide of LTR copia-type, and Pentatricopeptide repeat-containing protein At1g15510-like
T459_09552, T459_22593, T459_17928, T459_12106, T459_02060, T459_02577 -> Sigma-70 region 3, and Elongation factor 4
T459_09421, T459_07058, T459_13259, T459_13647, T459_16327, T459_35587, T459_33075, T459_31846, T459_28076, T459_19893, T459_15799, T459_16605, T459_17592, T459_17591, T459_13632, T459_13702, T459_12865, T459_12977, T459_08468, T459_10430, T459_04678, T459_02364, T459_02544 -> Mixed, incl. Protein NPG1-like, and protein-N-terminal asparagine amidohydrolase activity
T459_33075, T459_31846, T459_28076, T459_16605, T459_17592, T459_17591, T459_12865, T459_12977, T459_10430, T459_04678, T459_02544 -> Protein NPG1-like, and Hyccin
T459_31846, T459_28076, T459_17592, T459_12865, T459_04678 -> Mixed, incl. Hyccin, and PI4-kinase, N-terminal
T459_16327, T459_19893, T459_13632, T459_13702, T459_02364 -> protein-N-terminal asparagine amidohydrolase activity, and Regulation of lipid catabolic process
T459_29277, T459_07101, T459_07027, T459_09475, T459_03545 -> Mixed, incl. Pentatricopeptide repeat-containing protein EMB1417-like, and Plastid translation
T459_03278, T459_33151, T459_33786, T459_28349, T459_23865, T459_12982, T459_08875, T459_06580, T459_06581, T459_03395 -> Mixed, incl. Strigolactone metabolic process, and Bud dilation
T459_03278, T459_28349, T459_23865, T459_12982, T459_08875 -> Strigolactone metabolic process, and Bud dilation
T459_23402, T459_18704, T459_20160, T459_29341, T459_26946, T459_27054, T459_24891, T459_22718, T459_18702, T459_18703, T459_14922 -> Mixed, incl. Syncytium formation, and Thiosulfate transport
T459_23402, T459_20160, T459_29341, T459_24891, T459_22718, T459_14922 -> Syncytium formation, and Thiosulfate transport
T459_18704, T459_26946, T459_27054, T459_18702, T459_18703 -> Xyloglucan:xyloglucosyl transferase activity, and SPARK domain
AIG1, T459_22311, T459_08385, T459_21593, T459_33042, T459_32706, T459_31042, T459_31034, T459_00850, T459_30587, T459_00146, T459_09566, T459_26372, T459_00152, AIP1, T459_06630, T459_06687, T459_32923, T459_12701, T459_32269, T459_29114, T459_15437, T459_16979, T459_19220, T459_02025, T459_20709, T459_33261, T459_33025, T459_33026, T459_32906, T459_32410, T459_32206, T459_31724, T459_29364, T459_27284, ATBZ1, T459_28010, T459_28009, T459_28007, T459_24903, T459_24904, T459_25594, T459_20018, T459_20103, T459_21026, T459_16303, T459_17022, T459_18280, T459_13822, T459_14316, ADIP2, T459_12128, T459_13042, T459_11014, T459_00437, T459_00743, T459_02621 -> Plant hormone signal transduction, and Response regulator B-type, plant
AIG1, T459_22311, T459_08385, T459_21593, T459_33042, T459_32706, T459_31042, T459_31034, T459_00850, T459_30587, T459_00146, T459_09566, T459_26372, T459_00152, AIP1, T459_06630, T459_06687, T459_32923, T459_12701, T459_32269, T459_29114, T459_16979, T459_19220, T459_02025, T459_33261, T459_33025, T459_33026, T459_32906, T459_32410, T459_32206, T459_31724, T459_29364, T459_27284, ATBZ1, T459_28010, T459_28007, T459_20018, T459_20103, T459_21026, T459_17022, T459_18280, T459_14316, ADIP2, T459_12128, T459_13042, T459_11014, T459_00437, T459_00743, T459_02621 -> Plant hormone signal transduction, and Response regulator B-type, plant
AIG1, T459_22311, T459_08385, T459_21593, T459_33042, T459_32706, T459_31042, T459_31034, T459_00850, T459_30587, T459_00146, T459_09566, T459_26372, T459_00152, AIP1, T459_06630, T459_06687, T459_32923, T459_12701, T459_32269, T459_29114, T459_16979, T459_19220, T459_02025, T459_33025, T459_33026, T459_32906, T459_32410, T459_31724, T459_29364, T459_27284, ATBZ1, T459_28010, T459_21026, T459_17022, T459_18280, T459_14316, ADIP2, T459_13042, T459_11014, T459_00437, T459_00743, T459_02621 -> Mixed, incl. Isoprenoid binding, and Plant bZIP transcription factors
T459_22311, T459_08385, T459_33042, T459_32706, T459_00146, T459_09566, T459_26372, T459_06630, T459_06687, T459_32923, T459_12701, T459_32269, T459_29114, T459_16979, T459_02025, T459_32906, T459_32410, T459_31724, T459_29364, ATBZ1, T459_28010, T459_21026, T459_14316, T459_13042, T459_11014, T459_00743 -> Mixed, incl. Plant bZIP transcription factors, and Gibberellin binding
T459_33042, T459_32706, T459_00146, T459_09566, T459_26372, T459_06630, T459_06687, T459_32923, T459_12701, T459_32269, T459_16979, T459_32410, T459_31724, T459_29364, ATBZ1, T459_21026, T459_00743 -> Mixed, incl. Plant bZIP transcription factors, and Aurora kinase-like
T459_33042, T459_00146, T459_09566, T459_06630, T459_06687, T459_32923, T459_16979, T459_31724, T459_29364, ATBZ1, T459_00743 -> Mixed, incl. Plant bZIP transcription factors, and PPM-type phosphatase, divalent cation binding
T459_00146, T459_09566, T459_06630, T459_16979, T459_00743 -> GH3 family, and PPM-type phosphatase, divalent cation binding
T459_22311, T459_08385, T459_29114, T459_32906, T459_13042, T459_11014 -> Gibberellin binding, and DELLA, N-terminal domain superfamily
AIG1, T459_21593, T459_31042, T459_31034, T459_00850, T459_30587, T459_00152, AIP1, T459_19220, T459_33025, T459_33026, T459_27284, T459_17022, T459_18280, ADIP2, T459_00437, T459_02621 -> Polyketide cyclase/dehydrase, and PPM-type phosphatase, divalent cation binding
AIG1, T459_21593, T459_31042, T459_31034, T459_00850, T459_30587, T459_00152, AIP1, T459_19220, T459_17022, T459_18280, ADIP2 -> Polyketide cyclase/dehydrase, and PPM-type phosphatase, divalent cation binding
T459_31042, T459_00850, AIP1, T459_17022, T459_18280, ADIP2 -> Polyketide cyclase / dehydrase and lipid transport, and PPM-type phosphatase, divalent cation binding
T459_33025, T459_33026, T459_27284, T459_00437, T459_02621 -> Regulation of body fluid levels, and Abscisic acid-activated signaling pathway
T459_33261, T459_32206, T459_28007, T459_20103, T459_12128 -> GH3 auxin-responsive promoter, and Amino acid transporter, transmembrane domain
T459_21518, T459_06477, T459_05458, T459_08542, T459_34240, T459_21060, T459_11163, T459_11165, T459_12105, T459_06455, T459_01208, T459_03772 -> Mixed, incl. Peptidyl-tRNA hydrolase, conserved site, and 2,3-cyclic-nucleotide 3-phosphodiesterase
T459_15437, T459_20709, T459_28009, T459_16303, T459_13822 -> Mixed, incl. Response regulator B-type, plant, and Response regulator receiver domain
